Lysine metabolism in Polaribacter atrinae KACC 17473
Subsystem of EMBL GEMs Polaribacter atrinae KACC 17473, a genome-scale metabolic model of Polaribacter atrinae KACC 17473. It holds 16 reactions and 8 genes.
The model file names no subsystems; reactions are grouped by the subsystem or pathway that their identifiers have in BiGG, VMH, KEGG or MetaCyc, so a group may be only a fragment of its pathway.

- L-Lysine + O2 → CO2 + H+ + H2O + 5-Aminopentanamide in the cytosol. Lysine oxygenase (EC 1.13.12.2), no gene assigned.
- H2O + 5-Aminopentanamide → 5-Aminopentanoate + Ammonia in the cytosol. APENTAMAH (EC 3.5.1.30), encoded by WP_068449160.1.
- 2-Oxoglutarate + 5-Aminopentanoate ⇌ L-Glutamate + 5-Oxopentanoate in the cytosol. 5-aminopentanoate:2-oxoglutarate aminotransferase (EC 2.6.1.48), no gene assigned.
- L-Glutamate + 2 Oxoadipate ⇌ 2-Oxoglutarate + L 2 Aminoadipate in the cytosol. 2 aminoadipate transaminase (EC 2.6.1.39), no gene assigned.
- 2-Oxoglutarate + D-Lysine ⇌ D-Glutamate + 6-Amino-2-oxohexanoate in the cytosol. D Lysine2 oxoglutarate aminotransferase, no gene assigned.
- 6-Amino-2-oxohexanoate ⇌ H2O + Delta1-Piperideine-2-carboxylate in the cytosol. PPD2CSPp spontaneous cyclization reaction, no gene assigned.
- H+ + Nicotinamide adenine dinucleotide phosphate - reduced + Delta1-Piperideine-2-carboxylate → Nicotinamide adenine dinucleotide phosphate + L-Pipecolate in the cytosol. L PipecolateNADP 2 oxidoreductase (EC 1.5.1.21), no gene assigned.
- O2 + L-Pipecolate → H+ + Hydrogen peroxide + 2,3,4,5-Tetrahydropyridine-2-carboxylate in the cytosol. L Pipecolateoxygen 1 6 oxidoreductase (EC 1.5.3.7), no gene assigned.
- H+ + H2O + 2,3,4,5-Tetrahydropyridine-2-carboxylate ⇌ L 2 Aminoadipate 6 semialdehyde in the cytosol. AAPSAS (EC 1.2.1.31, 1.4.1.18), no gene assigned.
- H2O + Nicotinamide adenine dinucleotide + L 2 Aminoadipate 6 semialdehyde → 2 H+ + Nicotinamide adenine dinucleotide - reduced + L 2 Aminoadipate in the cytosol. L-aminoadipate-semialdehyde dehydrogenase (NADH) (EC 1.2.1.31), encoded by WP_068447606.1.
- H2O + Nicotinamide adenine dinucleotide + 5-Oxopentanoate → 2 H+ + Nicotinamide adenine dinucleotide - reduced + Glutarate in the cytosol. Glutarate-semialdehyde:NAD+ oxidoreductase (EC 1.2.1.20), encoded by WP_068448022.1 or WP_068448604.1.
- ATP + Coenzyme A + Glutarate → ADP + Phosphate + Glutaryl-CoA in the cytosol. Glutaryl-CoA synthetase (EC 6.2.1.6), encoded by WP_068448068.1.
- Flavin adenine dinucleotide oxidized + H+ + Glutaryl-CoA → Crotonoyl-CoA + CO2 + Flavin adenine dinucleotide reduced in the cytosol. Glutaryl-CoA dehydrogenase (citosol) (EC 1.3.99.7), encoded by WP_068447169.1.
- L-Lysine ⇌ D-Lysine in the cytosol. Lysine racemase (EC 5.1.1.9), no gene assigned.
- H+ + 2 Oxoadipate + Lipoamide → CO2 + S-Glutaryldihydrolipoamide in the cytosol. 2 Oxoadipatelipoamde 2 oxidoreductase decarboxylating and acceptor succinylating (EC 1.2.4.2), encoded by WP_068448655.1.
- Coenzyme A + S-Glutaryldihydrolipoamide → Dihydrolipoamide + Glutaryl-CoA in the cytosol. Glutaryl CoAdihydrolipoamide S succinyltransferase (EC 2.3.1.61), encoded by WP_068448654.1.

Genes: WP_068447606.1, WP_068449160.1, WP_068448068.1, WP_068448654.1, WP_068447169.1, WP_068448655.1, WP_068448022.1, WP_068448604.1